One subsystem of AGORA2 Parabacteroides distasonis ERR1022281, a genome-scale metabolic model of Parabacteroides distasonis ERR1022281, version 2.01: 6 reactions and 8 genes.
Reactions are grouped by the subsystem they have in other AGORA2 strains.

1. Glycolaldehyde dehydrogenase, EC 1.2.1.21
   glycolaldehyde + Water + Nicotinamide adenine dinucleotide ⇌ glycolate + 2 proton + Nicotinamide adenine dinucleotide - reduced  (cytoplasm)
   Genes: ERR1022281.contigs.RAST.CDS.280

2. Glycolate dehydrogenase (NAD), EC 1.1.1.26
   glyoxylate + proton + Nicotinamide adenine dinucleotide - reduced → glycolate + Nicotinamide adenine dinucleotide  (cytoplasm)
   Genes: (ERR1022281.contigs.RAST.CDS.669 or ERR1022281.contigs.RAST.CDS.1573) and (ERR1022281.contigs.RAST.CDS.1573 or ERR1022281.contigs.RAST.CDS.669)

3. Glycolate Dehydrogenase (NADP), EC 1.1.1.79
   glyoxylate + proton + Nicotinamide adenine dinucleotide phosphate - reduced → glycolate + Nicotinamide adenine dinucleotide phosphate  (cytoplasm)
   Genes: (ERR1022281.contigs.RAST.CDS.1573 or ERR1022281.contigs.RAST.CDS.669) and (ERR1022281.contigs.RAST.CDS.1573 or ERR1022281.contigs.RAST.CDS.669)

4. hydroxypyruvate isomerase, EC 5.3.1.22
   3-hydroxypyruvate ⇌ 2-Hydroxy-3-oxopropanoate  (cytoplasm)
   Genes: ERR1022281.contigs.RAST.CDS.972

5. lacaldehyde reductase (S-propane-1,2-diol forming), EC 1.1.1.77
   proton + (S)-lactaldehyde + Nicotinamide adenine dinucleotide - reduced ⇌ (S)-propane-1,2-diol + Nicotinamide adenine dinucleotide  (cytoplasm)

6. Phosphoglycolate Phosphatase, EC 3.1.3.18
   2-phosphonatoglycolate(3-) + Water → glycolate + hydrogenphosphate  (cytoplasm)
   Genes: ERR1022281.contigs.RAST.CDS.2321 or ERR1022281.contigs.RAST.CDS.3292 or ERR1022281.contigs.RAST.CDS.2726 or ERR1022281.contigs.RAST.CDS.3308

Subsystem: Glyoxylate and dicarboxylate metabolism